Purine metabolism - Streptomyces spongiicola
KEGG pathway sspo00230
Organism: Streptomyces spongiicola (Prokaryotes > Bacteria > Actinomycetota > Streptomyces)
Projected from a reference pathway through KEGG orthologs, so not all of it need apply to this organism.
Class: Metabolism > Nucleotide metabolism

De novo purine biosynthesis, PRPP + glutamine => IMP (module M00048, complete in this genome)
1) 5-Phospho-alpha-D-ribose 1-diphosphate + L-Glutamine => 5-Phosphoribosylamine. 5-Phosphoribosylamine + Diphosphate + L-Glutamate <=> L-Glutamine + 5-Phospho-alpha-D-ribose 1-diphosphate + H2O (R01072, EC 2.4.2.14). Catalysed by amidophosphoribosyltransferase: DDQ41_14730.
2) 5-Phosphoribosylamine => 5'-Phosphoribosylglycinamide. ATP + 5-Phosphoribosylamine + Glycine <=> ADP + Orthophosphate + 5'-Phosphoribosylglycinamide (R04144, EC 6.3.4.13). Catalysed by phosphoribosylamine---glycine ligase: DDQ41_14805.
3) 5'-Phosphoribosylglycinamide => 5'-Phosphoribosyl-N-formylglycinamide. 10-Formyltetrahydrofolate + 5'-Phosphoribosylglycinamide <=> Tetrahydrofolate + 5'-Phosphoribosyl-N-formylglycinamide (R04325, EC 2.1.2.2). Catalysed by phosphoribosylglycinamide formyltransferase 1: DDQ41_00090, DDQ41_21290.
4) 5'-Phosphoribosyl-N-formylglycinamide => 2-(Formamido)-N1-(5'-phosphoribosyl)acetamidine. ATP + 5'-Phosphoribosyl-N-formylglycinamide + L-Glutamine + H2O <=> ADP + Orthophosphate + 2-(Formamido)-N1-(5'-phosphoribosyl)acetamidine + L-Glutamate (R04463, EC 6.3.5.3). Catalysed by phosphoribosylformylglycinamidine synthase subunit PurS: DDQ41_14760; phosphoribosylformylglycinamidine synthase subunit PurQ / glutaminase: DDQ41_14755; phosphoribosylformylglycinamidine synthase subunit PurL: DDQ41_14750.
5) 2-(Formamido)-N1-(5'-phosphoribosyl)acetamidine => Aminoimidazole ribotide. ATP + 2-(Formamido)-N1-(5'-phosphoribosyl)acetamidine <=> ADP + Orthophosphate + Aminoimidazole ribotide (R04208, EC 6.3.3.1). Catalysed by phosphoribosylformylglycinamidine cyclo-ligase: DDQ41_14725.
6) Aminoimidazole ribotide => 5-Carboxyamino-1-(5-phospho-D-ribosyl)imidazole. ATP + Aminoimidazole ribotide + HCO3- <=> ADP + Orthophosphate + 5-Carboxyamino-1-(5-phospho-D-ribosyl)imidazole (R07404, EC 6.3.4.18). Catalysed by 5-(carboxyamino)imidazole ribonucleotide synthase: DDQ41_08825.
7) 5-Carboxyamino-1-(5-phospho-D-ribosyl)imidazole <=> 1-(5-Phospho-D-ribosyl)-5-amino-4-imidazolecarboxylate (R07405, EC 5.4.99.18). Catalysed by 5-(carboxyamino)imidazole ribonucleotide mutase: purE (DDQ41_08820).
8) 1-(5-Phospho-D-ribosyl)-5-amino-4-imidazolecarboxylate <=> 1-(5'-Phosphoribosyl)-5-amino-4-(N-succinocarboxamide)-imidazole. ATP + 1-(5-Phospho-D-ribosyl)-5-amino-4-imidazolecarboxylate + L-Aspartate <=> ADP + Orthophosphate + 1-(5'-Phosphoribosyl)-5-amino-4-(N-succinocarboxamide)-imidazole (R04591, EC 6.3.2.6). Catalysed by phosphoribosylaminoimidazole-succinocarboxamide synthase: DDQ41_14790.
9) 1-(5'-Phosphoribosyl)-5-amino-4-(N-succinocarboxamide)-imidazole <=> 1-(5'-Phosphoribosyl)-5-amino-4-imidazolecarboxamide. 1-(5'-Phosphoribosyl)-5-amino-4-(N-succinocarboxamide)-imidazole <=> Fumarate + 1-(5'-Phosphoribosyl)-5-amino-4-imidazolecarboxamide (R04559, EC 4.3.2.2). Catalysed by adenylosuccinate lyase: DDQ41_10595.
10) 1-(5'-Phosphoribosyl)-5-amino-4-imidazolecarboxamide => 1-(5'-Phosphoribosyl)-5-formamido-4-imidazolecarboxamide. 10-Formyltetrahydrofolate + 1-(5'-Phosphoribosyl)-5-amino-4-imidazolecarboxamide <=> Tetrahydrofolate + 1-(5'-Phosphoribosyl)-5-formamido-4-imidazolecarboxamide (R04560, EC 2.1.2.3). Catalysed by phosphoribosylaminoimidazolecarboxamide formyltransferase / IMP cyclohydrolase: purH (DDQ41_21295).
11) 1-(5'-Phosphoribosyl)-5-formamido-4-imidazolecarboxamide <=> IMP. IMP + H2O <=> 1-(5'-Phosphoribosyl)-5-formamido-4-imidazolecarboxamide (R01127, EC 3.5.4.10). Catalysed by phosphoribosylaminoimidazolecarboxamide formyltransferase / IMP cyclohydrolase: purH.

Guanine ribonucleotide biosynthesis, IMP => GDP,GTP (module M00050, complete in this genome)
1) IMP => Xanthosine 5'-phosphate. IMP + NAD+ + H2O <=> Xanthosine 5'-phosphate + NADH + H+ (R01130, EC 1.1.1.205). Catalysed by IMP dehydrogenase: DDQ41_19290, DDQ41_19295.
2) Xanthosine 5'-phosphate => GMP. ATP + Xanthosine 5'-phosphate + Ammonia <=> AMP + Diphosphate + GMP (R01230, EC 6.3.5.2). Catalysed by GMP synthase (glutamine-hydrolysing): DDQ41_21155. Alternatively: ATP + Xanthosine 5'-phosphate + L-Glutamine + H2O <=> AMP + Diphosphate + GMP + L-Glutamate (R01231, EC 6.3.5.2). Catalysed by GMP synthase (glutamine-hydrolysing): DDQ41_21155.
3) GMP <=> GDP. ATP + GMP <=> ADP + GDP (R00332, EC 2.7.4.8). Catalysed by guanylate kinase: DDQ41_11450.
4) GDP <=> GTP. ATP + GDP <=> ADP + GTP (R00330, EC 2.7.4.6). Catalysed by nucleoside-diphosphate kinase: DDQ41_06710, DDQ41_12355.

Adenine ribonucleotide biosynthesis, IMP => ADP,ATP (module M00049, complete in this genome)
1) IMP => N6-(1,2-Dicarboxyethyl)-AMP. GTP + IMP + L-Aspartate <=> GDP + Orthophosphate + N6-(1,2-Dicarboxyethyl)-AMP (R01135, EC 6.3.4.4). Catalysed by adenylosuccinate synthase: DDQ41_17140.
2) N6-(1,2-Dicarboxyethyl)-AMP => AMP. N6-(1,2-Dicarboxyethyl)-AMP <=> Fumarate + AMP (R01083, EC 4.3.2.2). Catalysed by adenylosuccinate lyase: DDQ41_10595.
3) AMP <=> ADP. ATP + AMP <=> 2 ADP (R00127, EC 2.7.4.3). Catalysed by adenylate kinase: DDQ41_19010.
4) ADP <=> ATP. ATP + NDP <=> ADP + Nucleoside triphosphate (R00331, EC 2.7.4.6). Catalysed by nucleoside-diphosphate kinase: DDQ41_06710, DDQ41_12355.

Deoxyribonucleotide biosynthesis, ADP/GDP/CDP/UDP => dATP/dGTP/dCTP/dUTP (module M00053, complete in this genome)
1) ADP => dADP. dADP + Thioredoxin disulfide + H2O <=> Thioredoxin + ADP (R02017, EC 1.17.4.1). Catalysed by ribonucleoside-diphosphate reductase alpha chain: DDQ41_23140, DDQ41_24450; ribonucleoside-diphosphate reductase beta chain: DDQ41_23135.
2) dADP <=> dATP. ATP + dADP <=> ADP + dATP (R01137, EC 2.7.4.6). Catalysed by nucleoside-diphosphate kinase: DDQ41_06710, DDQ41_12355.
3) New starting compound: GDP => dGDP. dGDP + Thioredoxin disulfide + H2O <=> GDP + Thioredoxin (R02019, EC 1.17.4.1). Catalysed by ribonucleoside-diphosphate reductase alpha chain: DDQ41_23140, DDQ41_24450; ribonucleoside-diphosphate reductase beta chain: DDQ41_23135.
4) dGDP <=> dGTP. ATP + dGDP <=> ADP + dGTP (R01857, EC 2.7.4.6). Catalysed by nucleoside-diphosphate kinase: DDQ41_06710, DDQ41_12355.
5) New starting compound: CDP => dCDP. dCDP + Thioredoxin disulfide + H2O <=> Thioredoxin + CDP (R02024, EC 1.17.4.1). Catalysed by ribonucleoside-diphosphate reductase alpha chain: DDQ41_23140, DDQ41_24450; ribonucleoside-diphosphate reductase beta chain: DDQ41_23135.
6) dCDP => dCTP. ATP + dCDP <=> ADP + dCTP (R02326, EC 2.7.4.6). Catalysed by nucleoside-diphosphate kinase: DDQ41_06710, DDQ41_12355.
7) New starting compound: UDP => dUDP. dUDP + Thioredoxin disulfide + H2O <=> Thioredoxin + UDP (R02018, EC 1.17.4.1). Catalysed by ribonucleoside-diphosphate reductase alpha chain: DDQ41_23140, DDQ41_24450; ribonucleoside-diphosphate reductase beta chain: DDQ41_23135.
8) dUDP => dUTP. ATP + dUDP <=> ADP + dUTP (R02331, EC 2.7.4.6). Catalysed by nucleoside-diphosphate kinase: DDQ41_06710, DDQ41_12355.

Purine degradation, xanthine => urea (module M00546, partly present)
1) Xanthine => Urate. Reaction R02103 or R02107. No gene is listed for this step.
2) Urate => 5-Hydroxyisourate. Urate + Oxygen + H2O <=> 5-Hydroxyisourate + Hydrogen peroxide (R02106, EC 1.7.3.3). Catalysed by urate oxidase: pucL (DDQ41_27250).
3) 5-Hydroxyisourate => 5-Hydroxy-2-oxo-4-ureido-2,5-dihydro-1H-imidazole-5-carboxylate. 5-Hydroxyisourate + H2O <=> 5-Hydroxy-2-oxo-4-ureido-2,5-dihydro-1H-imidazole-5-carboxylate (R06601, EC 3.5.2.17). Catalysed by 5-hydroxyisourate hydrolase: uraH (DDQ41_27245).
4) 5-Hydroxy-2-oxo-4-ureido-2,5-dihydro-1H-imidazole-5-carboxylate => (S)-Allantoin. 5-Hydroxy-2-oxo-4-ureido-2,5-dihydro-1H-imidazole-5-carboxylate <=> (S)-Allantoin + CO2 (R06604, EC 4.1.1.97). Catalysed by 2-oxo-4-hydroxy-4-carboxy-5-ureidoimidazoline decarboxylase: DDQ41_21525, uraD (DDQ41_27240).
5) (S)-Allantoin <=> Allantoate. (S)-Allantoin + H2O <=> Allantoate (R02425, EC 3.5.2.5). Catalysed by allantoinase: allB (DDQ41_27300).
6) Allantoate <=> Urea. Allantoate + H2O <=> (S)-Ureidoglycolate + Urea (R02422, EC 3.5.3.4). Catalysed by allantoicase: alc (DDQ41_27305).

Adenine ribonucleotide degradation, AMP => Urate (module M00958, partly present)
1) AMP => IMP. Reaction R00181. No gene is listed for this step.
2) IMP => Inosine. IMP + H2O <=> Inosine + Orthophosphate (R01126, EC 3.1.3.5). Catalysed by 5'-nucleotidase: DDQ41_14355; 5'-nucleotidase: DDQ41_07765.
3) From the substrate of step 1: AMP => Adenosine. AMP + H2O <=> Adenosine + Orthophosphate (R00183, EC 3.1.3.5). Catalysed by 5'-nucleotidase: DDQ41_14355; 5'-nucleotidase: DDQ41_07765.
4) Adenosine => Inosine. Adenosine + H2O <=> Inosine + Ammonia (R01560, EC 3.5.4.4). Catalysed by adenosine deaminase: DDQ41_18760, DDQ41_21710, DDQ41_27720; purine-nucleoside/S-methyl-5'-thioadenosine phosphorylase / adenosine deaminase: pgeF (DDQ41_03030).
5) Inosine <=> Hypoxanthine. Inosine + Orthophosphate <=> Hypoxanthine + alpha-D-Ribose 1-phosphate (R01863, EC 2.4.2.1). Catalysed by purine-nucleoside phosphorylase: DDQ41_21795; purine-nucleoside/S-methyl-5'-thioadenosine phosphorylase / adenosine deaminase: pgeF.
6) Hypoxanthine => Xanthine. Reaction R01768 or R01769. No gene is listed for this step.
7) Xanthine => Urate. Reaction R02103 or R02107. No gene is listed for this step.

Guanine ribonucleotide degradation, GMP => Urate (module M00959, partly present)
1) GMP => Guanosine. GMP + H2O <=> Guanosine + Orthophosphate (R01227, EC 3.1.3.5). Catalysed by 5'-nucleotidase: DDQ41_14355; 5'-nucleotidase: DDQ41_07765.
2) Guanosine <=> Guanine. Guanosine + Orthophosphate <=> Guanine + alpha-D-Ribose 1-phosphate (R02147, EC 2.4.2.1). Catalysed by purine-nucleoside phosphorylase: DDQ41_21795; purine-nucleoside/S-methyl-5'-thioadenosine phosphorylase / adenosine deaminase: pgeF.
3) Guanine => Xanthine. Reaction R01676. No gene is listed for this step.
4) Xanthine => Urate. Reaction R02103 or R02107. No gene is listed for this step.

Further reactions
  D-Ribose 5-phosphate => 5-Phospho-alpha-D-ribose 1-diphosphate. ATP + D-Ribose 5-phosphate <=> AMP + 5-Phospho-alpha-D-ribose 1-diphosphate (R01049, EC 2.7.6.1). Catalysed by ribose-phosphate pyrophosphokinase: DDQ41_11590.
  1-(5'-Phosphoribosyl)-5-amino-4-imidazolecarboxamide <=> 5-Amino-4-imidazolecarboxyamide. 1-(5'-Phosphoribosyl)-5-amino-4-imidazolecarboxamide + Diphosphate <=> 5-Amino-4-imidazolecarboxyamide + 5-Phospho-alpha-D-ribose 1-diphosphate (R04378, EC 2.4.2.7). Catalysed by adenine phosphoribosyltransferase: DDQ41_01070.
  Adenine => Hypoxanthine. Adenine + H2O <=> Hypoxanthine + Ammonia (R01244, EC 3.5.4.2). Catalysed by adenine deaminase: DDQ41_06330.
  Hypoxanthine => IMP. IMP + Diphosphate <=> Hypoxanthine + 5-Phospho-alpha-D-ribose 1-diphosphate (R01132, EC 2.4.2.8). Catalysed by hypoxanthine phosphoribosyltransferase: hpt (DDQ41_17855).
  Adenine <=> Deoxyadenosine. Deoxyadenosine + Orthophosphate <=> Adenine + 2-Deoxy-D-ribose 1-phosphate (R02557, EC 2.4.2.1). Catalysed by purine-nucleoside phosphorylase: DDQ41_21795.
  dAMP <=> dADP. ATP + dAMP <=> ADP + dADP (R01547, EC 2.7.4.3). Catalysed by adenylate kinase: DDQ41_19010.
  dAMP <=> Deoxyadenosine. dAMP + H2O <=> Deoxyadenosine + Orthophosphate (R02088, EC 3.1.3.5). Catalysed by 5'-nucleotidase: DDQ41_14355; 5'-nucleotidase: DDQ41_07765.
  Deoxyadenosine => Deoxyinosine. Deoxyadenosine + H2O <=> Deoxyinosine + Ammonia (R02556, EC 3.5.4.4). Catalysed by adenosine deaminase: DDQ41_18760, DDQ41_21710, DDQ41_27720.
  Deoxyinosine <=> Hypoxanthine. Deoxyinosine + Orthophosphate <=> Hypoxanthine + 2-Deoxy-D-ribose 1-phosphate (R02748, EC 2.4.2.1). Catalysed by purine-nucleoside phosphorylase: DDQ41_21795.
  AMP <=> Adenine. AMP + Diphosphate <=> Adenine + 5-Phospho-alpha-D-ribose 1-diphosphate (R00190, EC 2.4.2.7). Catalysed by adenine phosphoribosyltransferase: DDQ41_01070.
  Inosine => Hypoxanthine. Inosine + H2O <=> Hypoxanthine + D-Ribose (R01770, EC 3.2.2.2). Catalysed by inosine/uridine nucleosidase: DDQ41_00675.
  Adenosine <=> AMP. ATP + Adenosine <=> ADP + AMP (R00185, EC 2.7.1.20). Catalysed by adenosine kinase: DDQ41_03465.
  Adenosine <=> Adenine. Adenosine + Orthophosphate <=> Adenine + alpha-D-Ribose 1-phosphate (R01561, EC 2.4.2.1). Catalysed by purine-nucleoside phosphorylase: DDQ41_21795; purine-nucleoside/S-methyl-5'-thioadenosine phosphorylase / adenosine deaminase: pgeF.
  Xanthine => Xanthosine 5'-phosphate. Xanthosine 5'-phosphate + Diphosphate <=> Xanthine + 5-Phospho-alpha-D-ribose 1-diphosphate (R02142, EC 2.4.2.8). Catalysed by hypoxanthine phosphoribosyltransferase: hpt.
  Xanthosine 5'-phosphate => Xanthosine. Xanthosine 5'-phosphate + H2O <=> Xanthosine + Orthophosphate (R02719, EC 3.1.3.5). Catalysed by 5'-nucleotidase: DDQ41_14355; 5'-nucleotidase: DDQ41_07765.
  Xanthosine <=> Xanthine. Xanthosine + Orthophosphate <=> Xanthine + alpha-D-Ribose 1-phosphate (R02297, EC 2.4.2.1). Catalysed by purine-nucleoside phosphorylase: DDQ41_21795.
  Urea => HCO3- + Ammonia. Urea + 2 H2O <=> HCO3- + 2 Ammonia (R13420, EC 3.5.1.5). Catalysed by urease subunit alpha: ureC (DDQ41_03885), DDQ41_20585; urease subunit beta: DDQ41_03880.
  ADP => P1,P4-Bis(5'-adenosyl)tetraphosphate. ADP + ATP <=> Orthophosphate + P1,P4-Bis(5'-adenosyl)tetraphosphate (R00126, EC 2.7.7.53). Catalysed by ATP adenylyltransferase: DDQ41_01150.
  ATP => 3',5'-Cyclic AMP. ATP <=> 3',5'-Cyclic AMP + Diphosphate (R00089, EC 4.6.1.1). Catalysed by adenylate cyclase: DDQ41_21850; adenylate cyclase, class 2: DDQ41_14675.
  GMP => IMP. IMP + Ammonia + NADP+ <=> GMP + NADPH + H+ (R01134, EC 1.7.1.7). Catalysed by GMP reductase: DDQ41_11370.
  Guanine => GMP. GMP + Diphosphate <=> Guanine + 5-Phospho-alpha-D-ribose 1-diphosphate (R01229, EC 2.4.2.8). Catalysed by hypoxanthine phosphoribosyltransferase: hpt.
  dGTP => dGMP. dGTP + H2O <=> dGMP + Diphosphate (R01855, EC 3.6.1.-). Catalysed by XTP/dITP diphosphohydrolase: rdgB (DDQ41_07910).
  dGMP <=> Deoxyguanosine. dGMP + H2O <=> Deoxyguanosine + Orthophosphate (R01968, EC 3.1.3.5). Catalysed by 5'-nucleotidase: DDQ41_14355; 5'-nucleotidase: DDQ41_07765.
  dGMP <=> dGDP. ATP + dGMP <=> ADP + dGDP (R02090, EC 2.7.4.8). Catalysed by guanylate kinase: DDQ41_11450.
  N6-Succino-2-amino-2'-deoxyadenylate => dZMP. N6-Succino-2-amino-2'-deoxyadenylate <=> dZMP + Fumarate (R12851, EC 4.3.2.2). Catalysed by adenylosuccinate lyase: DDQ41_10595.
  dZMP => dZDP. dZMP + ATP <=> dZDP + ADP (R12852, EC 2.7.4.8). Catalysed by guanylate kinase: DDQ41_11450.
  dZDP => dZTP. dZDP + ATP <=> dZTP + ADP (R12853, EC 2.7.4.6). Catalysed by nucleoside-diphosphate kinase: DDQ41_06710, DDQ41_12355.
  Deoxyguanosine <=> Guanine. Deoxyguanosine + Orthophosphate <=> Guanine + 2-Deoxy-D-ribose 1-phosphate (R01969, EC 2.4.2.1). Catalysed by purine-nucleoside phosphorylase: DDQ41_21795.
  dGTP => Deoxyguanosine. dGTP + H2O <=> Deoxyguanosine + Triphosphate (R01856, EC 3.1.5.1). Catalysed by dGTPase: DDQ41_06035.
  GTP => Guanosine 3'-diphosphate 5'-triphosphate. ATP + GTP <=> AMP + Guanosine 3'-diphosphate 5'-triphosphate (R00429, EC 2.7.6.5). Catalysed by GTP diphosphokinase / guanosine-3',5'-bis(diphosphate) 3'-diphosphatase: DDQ41_01065, DDQ41_24390.
  Guanosine 3'-diphosphate 5'-triphosphate <=> Guanosine 3',5'-bis(diphosphate). Guanosine 3'-diphosphate 5'-triphosphate + H2O <=> Guanosine 3',5'-bis(diphosphate) + Orthophosphate (R03409, EC 3.6.1.11, 3.6.1.40). Catalysed by exopolyphosphatase / guanosine-5'-triphosphate,3'-diphosphate pyrophosphatase: DDQ41_09105, DDQ41_18090.
  Guanosine 3',5'-bis(diphosphate) <=> GDP. Guanosine 3',5'-bis(diphosphate) + H2O <=> GDP + Diphosphate (R00336, EC 3.1.7.2). Catalysed by GTP diphosphokinase / guanosine-3',5'-bis(diphosphate) 3'-diphosphatase: DDQ41_01065, DDQ41_24390.
  GTP => 3',5'-Cyclic GMP. GTP <=> 3',5'-Cyclic GMP + Diphosphate (R00434, EC 4.6.1.1). Catalysed by adenylate cyclase: DDQ41_21850; adenylate cyclase, class 2: DDQ41_14675.
  IDP <=> ITP. ATP + IDP <=> ADP + ITP (R00722, EC 2.7.4.6). Catalysed by nucleoside-diphosphate kinase: DDQ41_06710, DDQ41_12355.
  ITP => IMP. ITP + H2O <=> IMP + Diphosphate (R00720, EC 3.6.1.66). Catalysed by XTP/dITP diphosphohydrolase: rdgB.
  alpha-D-Ribose 1-phosphate <=> D-Ribose 5-phosphate (R01057, EC 5.4.2.2). Catalysed by phosphoglucomutase: DDQ41_00925.
  XTP => Xanthosine 5'-phosphate. XTP + H2O <=> Xanthosine 5'-phosphate + Diphosphate (R02720, EC 3.6.1.66). Catalysed by XTP/dITP diphosphohydrolase: rdgB.
  dIDP <=> dITP. ATP + dIDP <=> ADP + dITP (R03530, EC 2.7.4.6). Catalysed by nucleoside-diphosphate kinase: DDQ41_06710, DDQ41_12355.
  dITP => 2'-Deoxyinosine 5'-phosphate. dITP + H2O <=> 2'-Deoxyinosine 5'-phosphate + Diphosphate (R03531, EC 3.6.1.66). Catalysed by XTP/dITP diphosphohydrolase: rdgB.
  2',3'-Cyclic AMP => 3'-AMP. 2',3'-Cyclic AMP + H2O <=> 3'-AMP (R03537, EC 3.1.4.16). Catalysed by 2',3'-cyclic-nucleotide 2'-phosphodiesterase / 3'-nucleotidase: DDQ41_02625.
  3'-AMP => Adenosine. 3'-AMP + H2O <=> Adenosine + Orthophosphate (R01562, EC 3.1.3.6). Catalysed by 2',3'-cyclic-nucleotide 2'-phosphodiesterase / 3'-nucleotidase: DDQ41_02625.
  2',3'-Cyclic GMP => Guanosine 3'-phosphate. 2',3'-Cyclic GMP + H2O <=> Guanosine 3'-phosphate (R05135, EC 3.1.4.16). Catalysed by 2',3'-cyclic-nucleotide 2'-phosphodiesterase / 3'-nucleotidase: DDQ41_02625.
  Guanosine 3'-phosphate => Guanosine. Guanosine 3'-phosphate + H2O <=> Guanosine + Orthophosphate (R02148, EC 3.1.3.6). Catalysed by 2',3'-cyclic-nucleotide 2'-phosphodiesterase / 3'-nucleotidase: DDQ41_02625.
  Sulfate => Adenylyl sulfate. ATP + Sulfate <=> Diphosphate + Adenylyl sulfate (R00529, EC 2.7.7.4). Catalysed by sulfate adenylyltransferase subunit 1: DDQ41_26400; sulfate adenylyltransferase subunit 2: DDQ41_26405.
  Adenylyl sulfate => 3'-Phosphoadenylyl sulfate. ATP + Adenylyl sulfate <=> ADP + 3'-Phosphoadenylyl sulfate (R00509, EC 2.7.1.25). Catalysed by adenylylsulfate kinase: cysC (DDQ41_26410).
  Adenylyl sulfate => P1,P4-Bis(5'-adenosyl)tetraphosphate. Adenylyl sulfate + ATP <=> Sulfate + P1,P4-Bis(5'-adenosyl)tetraphosphate (R01618, EC 2.7.7.53). Catalysed by ATP adenylyltransferase: DDQ41_01150.

Compounds on the reference map, across all species
ATP; ADP; CO2; Ammonia; AMP; GDP; Glycine; DNA; GTP; RNA; Glyoxylate; 3'-Phosphoadenylyl sulfate; Adenosine 3',5'-bisphosphate; Sulfate; L-Glutamine; ITP; Urea; IDP; D-Ribose 5-phosphate; 5-Phospho-alpha-D-ribose 1-diphosphate; IMP; dATP; GMP; Adenine; Carbamoyl phosphate; dADP; Oxalate; Adenosine; Adenylyl sulfate; Guanine; Hypoxanthine; dGTP; HCO3-; Inosine; ADP-ribose; Deoxyguanosine; dAMP; dGDP; dGMP; Urate; Xanthine; Guanosine; Allantoate; Deoxyadenosine; 3',5'-Cyclic AMP; (S)-Ureidoglycolate; alpha-D-Ribose 1-phosphate; Xanthosine 5'-phosphate; XTP; Oxalureate; 3',5'-Cyclic GMP; Guanosine 3',5'-bis(diphosphate); P1,P4-Bis(5'-adenosyl)tetraphosphate; P1,P4-Bis(5'-guanosyl) tetraphosphate; dIDP; dITP; 3'-AMP; Oxamate; Xanthosine; (S)-Ureidoglycine; (R)(-)-Allantoin; (S)-Allantoin; 2',3'-Cyclic AMP; N-Formiminoglycine; 5-Phosphoribosylamine; Aminoimidazole ribotide; Adenosine tetraphosphate; Inosine 5'-tetraphosphate; N6-(1,2-Dicarboxyethyl)-AMP; 5'-Phosphoribosylglycinamide; 5-Amino-4-imidazolecarboxyamide; 5'-Phosphoribosyl-N-formylglycinamide; P1,P4-Bis(5'-xanthosyl) tetraphosphate; Guanosine 3'-diphosphate 5'-triphosphate; 2-(Formamido)-N1-(5'-phosphoribosyl)acetamidine; 1-(5'-Phosphoribosyl)-5-amino-4-imidazolecarboxamide; 1-(5'-Phosphoribosyl)-5-formamido-4-imidazolecarboxamide; 1-(5-Phospho-D-ribosyl)-5-amino-4-imidazolecarboxylate; 1-(5'-Phosphoribosyl)-5-amino-4-(N-succinocarboxamide)-imidazole; 5-Aminoimidazole; Deoxyinosine; Urate-3-ribonucleoside; 5-Ureido-4-imidazole carboxylate; 5-Amino-4-imidazole carboxylate; Acetyl adenylate; Guanosine 3'-phosphate; 2',3'-Cyclic GMP; Imidazolone; 2'-Deoxyinosine 5'-phosphate; P1,P3-Bis(5'-adenosyl) triphosphate; 5'-Benzoylphosphoadenosine; 5'-Butyrylphosphoinosine; 5-Hydroxyisourate; 5-Hydroxy-2-oxo-4-ureido-2,5-dihydro-1H-imidazole-5-carboxylate; 5-Carboxyamino-1-(5-phospho-D-ribosyl)imidazole; N6-Succino-2-amino-2'-deoxyadenylate; dZMP; dZDP; dZTP; 8-Hydroxyadenine; 2,8-Dihydroxyadenine

Modules complete in this genome
  De novo purine biosynthesis, PRPP + glutamine => IMP (M00048)
  Adenine ribonucleotide biosynthesis, IMP => ADP,ATP (M00049)
  Guanine ribonucleotide biosynthesis, IMP => GDP,GTP (M00050)
  Deoxyribonucleotide biosynthesis, ADP/GDP/CDP/UDP => dATP/dGTP/dCTP/dUTP (M00053)
  PRPP biosynthesis, ribose-5P => PRPP (M00005)

Related pathways
  Pentose phosphate pathway; Arginine biosynthesis; Alanine, aspartate and glutamate metabolism; Glycine, serine and threonine metabolism; Histidine metabolism; Glyoxylate and dicarboxylate metabolism; Thiamine metabolism; Riboflavin metabolism; Folate biosynthesis
